# Histidine metabolism - Nonomuraea gerenzanensis
KEGG pathway ngn00340
Organism: Nonomuraea gerenzanensis (Prokaryotes > Bacteria > Actinomycetota > Nonomuraea)
The steps and any description are KEGG's general ones. This genome's genes are matched to them by orthology.
Only part of this genome's gene assignments is listed here.
Class: Metabolism > Amino acid metabolism

## Histidine biosynthesis, PRPP => histidine (module M00026, complete in this genome)
1) 5-Phospho-alpha-D-ribose 1-diphosphate <=> 1-(5-Phospho-D-ribosyl)-ATP. 1-(5-Phospho-D-ribosyl)-ATP + Diphosphate <=> ATP + 5-Phospho-alpha-D-ribose 1-diphosphate (R01071, EC 2.4.2.17). Catalysed by ATP phosphoribosyltransferase: hisG (LCN96_35905).
2) 1-(5-Phospho-D-ribosyl)-ATP => Phosphoribosyl-AMP. Reaction R04035.
3) Phosphoribosyl-AMP => 5-(5-Phospho-D-ribosylaminoformimino)-1-(5-phosphoribosyl)-imidazole-4-carboxamide. Phosphoribosyl-AMP + H2O <=> 5-(5-Phospho-D-ribosylaminoformimino)-1-(5-phosphoribosyl)-imidazole-4-carboxamide (R04037, EC 3.5.4.19). Catalysed by phosphoribosyl-AMP cyclohydrolase: hisI (LCN96_18650).
4) 5-(5-Phospho-D-ribosylaminoformimino)-1-(5-phosphoribosyl)-imidazole-4-carboxamide <=> N-(5'-Phospho-D-1'-ribulosylformimino)-5-amino-1-(5''-phospho-D-ribosyl)-4-imidazolecarboxamide (R04640, EC 5.3.1.16). Catalysed by phosphoribosyl isomerase A: priA (LCN96_18595).
5) N-(5'-Phospho-D-1'-ribulosylformimino)-5-amino-1-(5''-phospho-D-ribosyl)-4-imidazolecarboxamide => D-erythro-1-(Imidazol-4-yl)glycerol 3-phosphate. N-(5'-Phospho-D-1'-ribulosylformimino)-5-amino-1-(5''-phospho-D-ribosyl)-4-imidazolecarboxamide + L-Glutamine <=> D-erythro-1-(Imidazol-4-yl)glycerol 3-phosphate + 1-(5'-Phosphoribosyl)-5-amino-4-imidazolecarboxamide + L-Glutamate (R04558, EC 4.3.2.10). Catalysed by imidazole glycerol-phosphate synthase subunit HisF: hisF (LCN96_18605); imidazole glycerol-phosphate synthase subunit HisH: hisH (LCN96_18585).
6) D-erythro-1-(Imidazol-4-yl)glycerol 3-phosphate => 3-(Imidazol-4-yl)-2-oxopropyl phosphate. D-erythro-1-(Imidazol-4-yl)glycerol 3-phosphate <=> 3-(Imidazol-4-yl)-2-oxopropyl phosphate + H2O (R03457, EC 4.2.1.19). Catalysed by imidazoleglycerol-phosphate dehydratase: hisB (LCN96_18575).
7) 3-(Imidazol-4-yl)-2-oxopropyl phosphate <=> L-Histidinol phosphate. Reaction R03243.
8) L-Histidinol phosphate => L-Histidinol. L-Histidinol phosphate + H2O <=> L-Histidinol + Orthophosphate (R03013, EC 3.1.3.15). Catalysed by histidinol-phosphatase: hisN (LCN96_48925).
9) L-Histidinol => L-Histidinal. L-Histidinol + NAD+ <=> L-Histidinal + NADH + H+ (R03012, EC 1.1.1.23). Catalysed by histidinol dehydrogenase: hisD (LCN96_18565).
10) L-Histidinal => L-Histidine. L-Histidinal + H2O + NAD+ <=> L-Histidine + NADH + H+ (R01163, EC 1.1.1.23). Catalysed by histidinol dehydrogenase: hisD.

## Ergothioneine biosynthesis, bacteria, histidine => ergothioneine (module M01062, complete in this genome)
1) L-Glutamate + L-Cysteine => gamma-L-Glutamyl-L-cysteine. ATP + L-Glutamate + L-Cysteine <=> ADP + Orthophosphate + gamma-L-Glutamyl-L-cysteine (R00894, EC 6.3.2.2). Catalysed by glutamate---cysteine ligase: egtA (LCN96_14300).
2) New starting compound: L-Histidine => Hercynine. L-Histidine + 3 S-Adenosyl-L-methionine + H+ <=> Hercynine + 3 S-Adenosyl-L-homocysteine (R01169, EC 2.1.1.44). Catalysed by L-histidine Nalpha-methyltransferase: egtD (LCN96_14315).
3) gamma-L-Glutamyl-L-cysteine + Hercynine => gamma-L-Glutamyl-S-(hercyn-2-yl)-L-cysteine S-oxide. Hercynine + gamma-L-Glutamyl-L-cysteine + Oxygen <=> gamma-L-Glutamyl-S-(hercyn-2-yl)-L-cysteine S-oxide + H2O (R11013, EC 1.14.99.50). Catalysed by gamma-glutamyl hercynylcysteine S-oxide synthase: egtB (LCN96_14305).
4) gamma-L-Glutamyl-S-(hercyn-2-yl)-L-cysteine S-oxide => S-(Hercyn-2-yl)-L-cysteine S-oxide. gamma-L-Glutamyl-S-(hercyn-2-yl)-L-cysteine S-oxide + H2O <=> S-(Hercyn-2-yl)-L-cysteine S-oxide + L-Glutamate (R11021, EC 3.5.1.118). Catalysed by gamma-glutamyl hercynylcysteine S-oxide hydrolase: egtC (LCN96_14310).
5) S-(Hercyn-2-yl)-L-cysteine S-oxide => Ergothioneine. S-(Hercyn-2-yl)-L-cysteine S-oxide + Reduced acceptor <=> Ergothioneine + Pyruvate + Ammonia + Acceptor (R11023, EC 4.4.1.36). Catalysed by hercynylcysteine S-oxide lyase: LCN96_14320.

## Further reactions
- L-Histidine => Urocanate. L-Histidine <=> Urocanate + Ammonia (R01168, EC 4.3.1.3). Catalysed by histidine ammonia-lyase: LCN96_14725.
- 4-Imidazolone-5-propanoate => N-Formimino-L-glutamate. 4-Imidazolone-5-propanoate + H2O <=> N-Formimino-L-glutamate (R02288, EC 3.5.2.7). Catalysed by imidazolonepropionase: hutI (LCN96_09515), hutI (LCN96_11940).
- Imidazole-4-acetaldehyde => Imidazole-4-acetate. Imidazole-4-acetaldehyde + NAD+ + H2O <=> Imidazole-4-acetate + NADH + H+ (R04065, EC 1.2.1.3). Catalysed by aldehyde dehydrogenase (NAD+): LCN96_03135, LCN96_27025, LCN96_33455, LCN96_43835, LCN96_47415.
- N-Methylhistamine => Methylimidazole acetaldehyde. N-Methylhistamine + H2O + Oxygen <=> Methylimidazole acetaldehyde + Ammonia + Hydrogen peroxide (R04674, EC 1.4.3.4). Catalysed by monoamine oxidase: LCN96_39355, LCN96_48180.

## Modules complete in this genome
- Histidine biosynthesis, PRPP => histidine (M00026)
- Ergothioneine biosynthesis, bacteria, histidine => ergothioneine (M01062)
